# alpha-Linolenic acid metabolism - Paraburkholderia graminis
KEGG pathway pgp00592
Organism: Paraburkholderia graminis (Prokaryotes > Bacteria > Betaproteobacteria > Paraburkholderia)
Derived from the reference map by orthology, which does not show that the pathway is active here.
Class: Metabolism > Lipid metabolism

[Reactions]
* 3-Oxo-OPC8-CoA => OPC6-CoA. OPC6-CoA + Acetyl-CoA <=> CoA + 3-Oxo-OPC8-CoA (R07891, EC 2.3.1.16). Catalysed by acetyl-CoA acyltransferase: CUJ91_02270, CUJ91_08615.
* 3-Oxo-OPC6-CoA => OPC4-CoA. OPC4-CoA + Acetyl-CoA <=> CoA + 3-Oxo-OPC6-CoA (R07895, EC 2.3.1.16). Catalysed by acetyl-CoA acyltransferase: CUJ91_02270, CUJ91_08615.
* 3-Oxo-OPC4-CoA => (+)-7-Isojasmonic acid CoA. (+)-7-Isojasmonic acid CoA + Acetyl-CoA <=> CoA + 3-Oxo-OPC4-CoA (R07899, EC 2.3.1.16). Catalysed by acetyl-CoA acyltransferase: CUJ91_02270, CUJ91_08615.
